Organism: Mus musculus (translated from human by orthology)

Regulation collected from pathway and interaction resources:
Foxp3 (Forkhead box protein P3) regulates transcription of [this gene product] [HTRIdb; PMID 20554955]
Binding partners, no direction known: Actl6a [InnateDB, SPIKE; PMID 14966270, 17145710]; Dmap1 [HINT, InnateDB; PMID 14966270, 26496610, 33961781]; Epc1 [HINT, InnateDB; PMID 14966270, 27153538]; Kat5 [BioGRID, InnateDB; PMID 30804473, 14966270]; Morf4l1 [HINT, InnateDB; PMID 14966270, 33961781]; Mrgbp [HINT, SPIKE; PMID 15647280, 16230350, 26496610, 33961781, 17145710]; Ruvbl1 [HINT, InnateDB; PMID 14966270, 26496610, 33961781, 35271311]; Ruvbl2 [HINT, SPIKE; PMID 16230350, 26496610, 33961781, 35271311, 17145710]; Vps72 [HINT, SPIKE; PMID 15647280, 26496610, 17145710]

Target: Ing3
Identifier: Q8VEK6
Protein name: Inhibitor of growth protein 3